MapMan bin: RNA biosynthesis > RNA polymerase II-dependent transcription
Species: Anthoceros agrestis
Database: MapMan bin assignment (PLAZA 5.0)
Identifier: 15.3
Parent bin: RNA biosynthesis
Child terms with annotated genes: RNA biosynthesis > RNA polymerase II-dependent transcription > RNA polymerase-II assembly and nuclear import (5); RNA biosynthesis > RNA polymerase II-dependent transcription > RNA polymerase-II phosphorylation/dephosphorylation (8); RNA biosynthesis > RNA polymerase II-dependent transcription > transcription initiation (40); RNA biosynthesis > RNA polymerase II-dependent transcription > transcription co-activation (63); RNA biosynthesis > RNA polymerase II-dependent transcription > transcription elongation (23); RNA biosynthesis > RNA polymerase II-dependent transcription > transcription termination (5); RNA biosynthesis > RNA polymerase II-dependent transcription > upstream transcription pausing (1)

RNA biosynthesis > RNA polymerase II-dependent transcription > RNA polymerase-II assembly and nuclear import (5):
- AagrBONN_evm.TU.Sc2ySwM_117.1661
- AagrBONN_evm.TU.Sc2ySwM_117.2728
- AagrBONN_evm.TU.Sc2ySwM_340.376
- AagrBONN_evm.TU.Sc2ySwM_344.4067
- AagrBONN_evm.TU.Sc2ySwM_368.1659

RNA biosynthesis > RNA polymerase II-dependent transcription > RNA polymerase-II phosphorylation/dephosphorylation (8):
AagrBONN_evm.TU.Sc2ySwM_226.1, AagrBONN_evm.TU.Sc2ySwM_228.5787, AagrBONN_evm.TU.Sc2ySwM_228.5788, AagrBONN_evm.TU.Sc2ySwM_241.1, AagrBONN_evm.TU.Sc2ySwM_296.2, AagrBONN_evm.TU.Sc2ySwM_344.2279, AagrBONN_evm.TU.Sc2ySwM_362.2934, AagrBONN_evm.TU.Sc2ySwM_368.1188

RNA biosynthesis > RNA polymerase II-dependent transcription > transcription initiation (40):
AagrBONN_evm.TU.Sc2ySwM_117.1064, AagrBONN_evm.TU.Sc2ySwM_117.1066, AagrBONN_evm.TU.Sc2ySwM_117.2062, AagrBONN_evm.TU.Sc2ySwM_117.2257, AagrBONN_evm.TU.Sc2ySwM_117.270, AagrBONN_evm.TU.Sc2ySwM_117.3105, AagrBONN_evm.TU.Sc2ySwM_228.154, AagrBONN_evm.TU.Sc2ySwM_228.1549, AagrBONN_evm.TU.Sc2ySwM_228.1658, AagrBONN_evm.TU.Sc2ySwM_228.1705, AagrBONN_evm.TU.Sc2ySwM_228.2391, AagrBONN_evm.TU.Sc2ySwM_228.2890, AagrBONN_evm.TU.Sc2ySwM_228.2892, AagrBONN_evm.TU.Sc2ySwM_228.3625, AagrBONN_evm.TU.Sc2ySwM_228.3786, AagrBONN_evm.TU.Sc2ySwM_228.3787, AagrBONN_evm.TU.Sc2ySwM_228.3950, AagrBONN_evm.TU.Sc2ySwM_228.4136, AagrBONN_evm.TU.Sc2ySwM_228.4384, AagrBONN_evm.TU.Sc2ySwM_228.5579, AagrBONN_evm.TU.Sc2ySwM_340.284, AagrBONN_evm.TU.Sc2ySwM_344.156, AagrBONN_evm.TU.Sc2ySwM_344.1873, AagrBONN_evm.TU.Sc2ySwM_344.2457, AagrBONN_evm.TU.Sc2ySwM_344.270,
AagrBONN_evm.TU.Sc2ySwM_344.280, AagrBONN_evm.TU.Sc2ySwM_344.3285, AagrBONN_evm.TU.Sc2ySwM_344.4431, AagrBONN_evm.TU.Sc2ySwM_344.774, AagrBONN_evm.TU.Sc2ySwM_344.809, AagrBONN_evm.TU.Sc2ySwM_362.2353, AagrBONN_evm.TU.Sc2ySwM_368.1269, AagrBONN_evm.TU.Sc2ySwM_368.1953, AagrBONN_evm.TU.Sc2ySwM_368.1955, AagrBONN_evm.TU.Sc2ySwM_368.1956, AagrBONN_evm.TU.Sc2ySwM_368.2338, AagrBONN_evm.TU.Sc2ySwM_368.3268, AagrBONN_evm.TU.Sc2ySwM_368.3271, AagrBONN_evm.TU.Sc2ySwM_368.749, AagrBONN_evm.TU.Sc2ySwM_369.71

RNA biosynthesis > RNA polymerase II-dependent transcription > transcription co-activation (63):
AagrBONN_evm.TU.Sc2ySwM_117.1357, AagrBONN_evm.TU.Sc2ySwM_362.2238, AagrBONN_evm.TU.Sc2ySwM_228.2864, AagrBONN_evm.TU.Sc2ySwM_228.4542, AagrBONN_evm.TU.Sc2ySwM_117.3880, AagrBONN_evm.TU.Sc2ySwM_117.2245, AagrBONN_evm.TU.Sc2ySwM_117.2251, AagrBONN_evm.TU.Sc2ySwM_362.582, AagrBONN_evm.TU.Sc2ySwM_344.2127, AagrBONN_evm.TU.Sc2ySwM_228.2745, AagrBONN_evm.TU.Sc2ySwM_368.1784, AagrBONN_evm.TU.Sc2ySwM_368.861, AagrBONN_evm.TU.Sc2ySwM_369.142, AagrBONN_evm.TU.Sc2ySwM_368.1787, AagrBONN_evm.TU.Sc2ySwM_344.2667, AagrBONN_evm.TU.Sc2ySwM_228.2345, AagrBONN_evm.TU.Sc2ySwM_362.2827, AagrBONN_evm.TU.Sc2ySwM_228.4408, AagrBONN_evm.TU.Sc2ySwM_228.4806, AagrBONN_evm.TU.Sc2ySwM_228.4423, AagrBONN_evm.TU.Sc2ySwM_344.5302, AagrBONN_evm.TU.Sc2ySwM_117.989, AagrBONN_evm.TU.Sc2ySwM_228.3234, AagrBONN_evm.TU.Sc2ySwM_117.3890, AagrBONN_evm.TU.Sc2ySwM_344.2570,
AagrBONN_evm.TU.Sc2ySwM_117.908, AagrBONN_evm.TU.Sc2ySwM_117.1673, AagrBONN_evm.TU.Sc2ySwM_344.4413, AagrBONN_evm.TU.Sc2ySwM_344.3208, AagrBONN_evm.TU.Sc2ySwM_362.2892, AagrBONN_evm.TU.Sc2ySwM_344.2569, AagrBONN_evm.TU.Sc2ySwM_344.985, AagrBONN_evm.TU.Sc2ySwM_368.463, AagrBONN_evm.TU.Sc2ySwM_228.3176, AagrBONN_evm.TU.Sc2ySwM_117.47, AagrBONN_evm.TU.Sc2ySwM_368.2529, AagrBONN_evm.TU.Sc2ySwM_117.3403, AagrBONN_evm.TU.Sc2ySwM_368.381, AagrBONN_evm.TU.Sc2ySwM_362.1623, AagrBONN_evm.TU.Sc2ySwM_344.4287, AagrBONN_evm.TU.Sc2ySwM_362.2472, AagrBONN_evm.TU.Sc2ySwM_344.5098, AagrBONN_evm.TU.Sc2ySwM_344.2640, AagrBONN_evm.TU.Sc2ySwM_362.2805, AagrBONN_evm.TU.Sc2ySwM_228.3334, AagrBONN_evm.TU.Sc2ySwM_117.1849, AagrBONN_evm.TU.Sc2ySwM_344.5345, AagrBONN_evm.TU.Sc2ySwM_117.1037, AagrBONN_evm.TU.Sc2ySwM_369.532, AagrBONN_evm.TU.Sc2ySwM_344.250,
AagrBONN_evm.TU.Sc2ySwM_228.2387, AagrBONN_evm.TU.Sc2ySwM_369.268, AagrBONN_evm.TU.Sc2ySwM_117.630, AagrBONN_evm.TU.Sc2ySwM_344.2458, AagrBONN_evm.TU.Sc2ySwM_362.1658, AagrBONN_evm.TU.Sc2ySwM_344.3312, AagrBONN_evm.TU.Sc2ySwM_344.1430, AagrBONN_evm.TU.Sc2ySwM_362.1720, AagrBONN_evm.TU.Sc2ySwM_344.2318, AagrBONN_evm.TU.Sc2ySwM_362.1766, AagrBONN_evm.TU.Sc2ySwM_117.2767, AagrBONN_evm.TU.Sc2ySwM_368.1354, AagrBONN_evm.TU.Sc2ySwM_117.372

RNA biosynthesis > RNA polymerase II-dependent transcription > transcription elongation (23):
AagrBONN_evm.TU.Sc2ySwM_369.194, AagrBONN_evm.TU.Sc2ySwM_344.3801, AagrBONN_evm.TU.Sc2ySwM_368.1707, AagrBONN_evm.TU.Sc2ySwM_344.2105, AagrBONN_evm.TU.Sc2ySwM_344.1648, AagrBONN_evm.TU.Sc2ySwM_362.903, AagrBONN_evm.TU.Sc2ySwM_368.1687, AagrBONN_evm.TU.Sc2ySwM_228.780, AagrBONN_evm.TU.Sc2ySwM_117.3356, AagrBONN_evm.TU.Sc2ySwM_362.1673, AagrBONN_evm.TU.Sc2ySwM_368.1522, AagrBONN_evm.TU.Sc2ySwM_369.275, AagrBONN_evm.TU.Sc2ySwM_117.1770, AagrBONN_evm.TU.Sc2ySwM_228.4939, AagrBONN_evm.TU.Sc2ySwM_369.277, AagrBONN_evm.TU.Sc2ySwM_368.1922, AagrBONN_evm.TU.Sc2ySwM_344.3483, AagrBONN_evm.TU.Sc2ySwM_362.1507, AagrBONN_evm.TU.Sc2ySwM_344.5188, AagrBONN_evm.TU.Sc2ySwM_362.1915, AagrBONN_evm.TU.Sc2ySwM_362.1467, AagrBONN_evm.TU.Sc2ySwM_368.1688, AagrBONN_evm.TU.Sc2ySwM_344.5487

RNA biosynthesis > RNA polymerase II-dependent transcription > transcription termination (5):
- AagrBONN_evm.TU.Sc2ySwM_117.435
- AagrBONN_evm.TU.Sc2ySwM_228.2256
- AagrBONN_evm.TU.Sc2ySwM_228.4680
- AagrBONN_evm.TU.Sc2ySwM_117.205
- AagrBONN_evm.TU.Sc2ySwM_344.4280

RNA biosynthesis > RNA polymerase II-dependent transcription > upstream transcription pausing (1):
- AagrBONN_evm.TU.Sc2ySwM_344.4237
